Organism: Aquilegia oxysepala
Source: MapMan bin assignment (PLAZA 5.0)

Genes assigned to this bin (1):
- Aqoxy2G00575

MapMan bin: RNA biosynthesis > transcriptional regulation > Homeobox  transcription factor superfamily > transcription factor (NDX)
Identifier: 15.5.3.11
Parent bin: RNA biosynthesis > transcriptional regulation > Homeobox  transcription factor superfamily
